# Fanconi anemia pathway - Fusarium musae
KEGG pathway fmu03460
Organism: Fusarium musae (Eukaryotes > Fungi > Ascomycetes > Sordariomycetes)
Genes are placed on KEGG's reference pathway by orthology. The organism may not use every step.
Class: Genetic Information Processing > Replication and repair

[Interactions and regulation (reference wiring, genes placed by orthology)]
- J7337_001176 [TELO2] activates J7337_008334 [ATR].
- The complex of J7337_007030 [NCE4] + J7337_002380 [TOP3] binds J7337_005756 [RFA1]/J7337_004455 [RFA2]/J7337_009322 [RPA3].
- J7337_002823 [FAN1] activates the complex of J7337_004451 [MLH1] + J7337_010671 [PMS2].

[Genes]
- J7337_008334: hypothetical protein [K06640; EC 2.7.11.1]
- J7337_002944: hypothetical protein [K11511]
- J7337_001176: hypothetical protein [K11137]
- J7337_011820: hypothetical protein [K15361]
- RHP51 (J7337_000738): RecA recombinase Rhp51 [K04482]
- J7337_002823: hypothetical protein [K15363; EC 3.1.21.-, 3.1.4.1]
- J7337_004451: hypothetical protein [K08734]
- J7337_010671: hypothetical protein [K10858]
- J7337_000850: hypothetical protein [K03515; EC 2.7.7.-]
- J7337_008839: hypothetical protein [K02350; EC 2.7.7.7]
- J7337_008859: hypothetical protein [K03509; EC 2.7.7.7]
- J7337_006989: hypothetical protein [K03510; EC 2.7.7.7]
- J7337_000479: hypothetical protein [K03511; EC 2.7.7.7]
- J7337_007030: hypothetical protein [K15364]
- J7337_002380: hypothetical protein [K03165; EC 5.6.2.1]
- J7337_005756: hypothetical protein [K07466]
- J7337_004455: hypothetical protein [K10739]
- J7337_009322: hypothetical protein [K10740]
- MUS81 (J7337_000761): Crossover junction endonuclease mus81 [K08991; EC 3.1.22.-]
- J7337_000185: hypothetical protein [K10882; EC 3.1.22.-]
- J7337_008359: hypothetical protein [K10848; EC 3.1.-.-]
- J7337_003860: hypothetical protein [K10849]
- J7337_006507: hypothetical protein [K15078; EC 3.6.1.-]
